Coenzyme metabolism > NAD/NADP biosynthesis > NAD synthase
Prasinoderma coloniale, MapMan bin assignment (PLAZA 5.0)

Identifier: 7.9.4
Parent bin: Coenzyme metabolism > NAD/NADP biosynthesis

Genes assigned to this bin (1):
- PRCOL_00000896
